MapMan bin: Chromatin organisation > chromatin structure > structure modulation
Species: Oryza sativa Japonica Group
Database: MapMan bin assignment (MapMan store resource 541)
Identifier: 12.1.4
Parent bin: Chromatin organisation > chromatin structure
Child terms with annotated genes: Chromatin organisation > chromatin structure > structure modulation > regulatory protein (DEK) (3)

Chromatin organisation > chromatin structure > structure modulation > regulatory protein (DEK) (3):
LOC4327229, LOC4333378, LOC107276144
